L-homocysteine biosynthesis in Leptolinea tardivitalis

Class: Amino-acid biosynthesis. Proteins placed by automatic annotation (unreviewed entries).

Sub-pathway: L-homocysteine from S-adenosyl-L-homocysteine
Step 1 of 1: adenosylhomocysteinase (EC 3.13.2.1). Genes: ahcY (ADM99_10390, A0A0P6WP57)
  S-adenosyl-L-homocysteine + H2O = L-homocysteine + adenosine [RHEA:21708]
